Pseudomonas fluorescens SBW25: enzymatic reactions outside pathways, EC 2.7

Source: PFLU216595Cyc

Reactions:
- a ribonucleic acid + phosphate <=> a ribonucleic acid + a nucleoside diphosphate (EC 2.7.7.56; TRNA-NUCLEOTIDYLTRANSFERASE-RXN)
   enzyme: ribonuclease PH, encoded by PFLU_RS29490
- MoO2-molybdopterin cofactor + ATP + H+ => adenylyl molybdenum cofactor + diphosphate (EC 2.7.7.77; RXN-16427)
   enzyme: molybdenum cofactor guanylyltransferase, encoded by PFLU_RS08620
- phosphoenolpyruvate + dADP + H+ => pyruvate + dATP (EC 2.7.1.40; RXN-14192)
   enzyme: pyruvate kinase, encoded by pyk (PFLU_RS08850), pyk (PFLU_RS24255)
- D-glycero-D-manno-heptose 7-phosphate + ATP <=> H+ + D-glycero-β-D-manno-heptose 1,7-bisphosphate + ADP (EC 2.7.1.167; RXN0-4341)
   enzyme: bifunctional heptose 7-phosphate kinase/heptose 1-phosphate adenyltransferase, encoded by PFLU_RS02385
- phosphoenolpyruvate + dGDP + H+ => pyruvate + dGTP (EC 2.7.1.40; RXN-14207)
   enzyme: pyruvate kinase, encoded by pyk (PFLU_RS08850), pyk (PFLU_RS24255)
- phosphoenolpyruvate + an [HPr]-L-histidine => pyruvate + an [HPr protein]-Nπ-phospho-L-histidine (EC 2.7.3.9; 2.7.3.9-RXN)
   enzyme: phosphoenolpyruvate--protein phosphotransferase, encoded by ptsP (PFLU_RS24700), PFLU_RS28645, ptsP (PFLU_RS04010), ptsP (PFLU_RS24655)
- phosphoenolpyruvate + GDP + H+ => pyruvate + GTP (EC 2.7.1.40; RXN-14117)
   enzyme: pyruvate kinase, encoded by pyk (PFLU_RS08850), pyk (PFLU_RS24255)
- H+ + α-D-mannose 1-phosphate + GDP <=> GDP-α-D-mannose + phosphate (EC 2.7.7.22; MANNPGUANYLTRANGDP-RXN)
   enzyme: alginate biosynthesis protein AlgA, encoded by PFLU_RS04860
- a single stranded DNA + n ribonucleoside triphosphate => an ssDNA/RNA primer hybrid + n-1 diphosphate (EC 2.7.7; RXN0-5021)
   enzyme: DNA primase, encoded by PFLU_RS27530, PFLU_RS09465
- oxidized coenzyme F420-2 + GTP + H+ => coenzyme F390-G + diphosphate (EC 2.7.7; RXN-18273)
   enzyme: coenzyme F390 synthetase, encoded by PFLU_RS06820
- 2 GTP <=> cyclic di-3',5'-guanylate + 2 diphosphate (EC 2.7.7.65; RXN0-5359)
   enzyme: bifunctional diguanylate cyclase/phosphodiesterase, encoded by PFLU_RS27540, PFLU_RS16810, PFLU_RS13445, PFLU_RS06660
   enzyme: diguanylate cyclase, encoded by PFLU_RS14395, PFLU_RS13495, PFLU_RS15265, PFLU_RS11485, PFLU_RS29895, PFLU_RS03060, PFLU_RS17410, PFLU_RS20120, PFLU_RS08055, PFLU_RS02265, PFLU_RS25575
   enzyme: diguanylate cyclase AdrA, encoded by PFLU_RS17800, PFLU_RS23435
- adenosylcobinamide-GDP + α-ribazole <=> H+ + adenosylcobalamin + GMP (EC 2.7.8.26; COBALAMINSYN-RXN)
   enzyme: adenosylcobinamide-GDP ribazoletransferase, encoded by PFLU_RS21985
- an insertion sequence element IS30 <=> an insertion sequence IS30 with integrated transposon (EC 2.7.7; RXN0-5131)
   enzyme: transposase, encoded by PFLU_RS21325, PFLU_RS28710, PFLU_RS30330, PFLU_RS19235, PFLU_RS30550, PFLU_RS09320, PFLU_RS09325, PFLU_RS10615, PFLU_RS10650, PFLU_RS20900
- a kanamycin + ATP => a kanamycin 3'-phosphate + ADP + H+ (EC 2.7.1.95; KANAMYCIN-KINASE-RXN)
   enzyme: aminoglycoside phosphotransferase, encoded by PFLU_RS27445
- ATP + a [protein]-L-tyrosine <=> ADP + a [protein]-L-tyrosine phosphate + H+ (EC 2.7.10.2, 2.7.12.1, 2.7.10.1; 2.7.10.1-RXN)
   enzyme: tyrosine protein kinase, encoded by PFLU_RS17935
- a nucleoside triphosphate + a ribonucleic acid <=> diphosphate + a ribonucleic acid (EC 2.7.7.6; DNA-DIRECTED-RNA-POLYMERASE-RXN)
   enzyme: DNA-directed RNA polymerase subunit beta', encoded by rpoC (PFLU_RS27195)
   enzyme: DNA-directed RNA polymerase subunit beta, encoded by rpoB (PFLU_RS27200)
   enzyme: DNA-directed RNA polymerase subunit alpha, encoded by PFLU_RS27045
   enzyme: DNA-directed RNA polymerase subunit omega, encoded by PFLU_RS29505
- an isocitrate dehydrogenase + ATP <=> a phosphorylated isocitrate dehydrogenase + ADP (EC 2.7.11.5; PHOSICITDEHASE-RXN)
   enzyme: bifunctional isocitrate dehydrogenase kinase/phosphatase, encoded by PFLU_RS22290
- a nucleoside diphosphate + ATP <=> a nucleoside triphosphate + ADP (EC 2.7.4.6; NUCLEOSIDE-DIP-KIN-RXN)
   enzyme: nucleoside-diphosphate kinase, encoded by PFLU_RS24820
- a 2'-deoxyribonucleoside 5'-triphosphate + DNAn => diphosphate + DNAn (EC 2.7.7.49; RNA-DIRECTED-DNA-POLYMERASE-RXN)
   enzyme: RNA-directed DNA polymerase, encoded by PFLU_RS30560
- a tRNA precursor + 2 CTP + ATP <=> a tRNA containing a 3' CCA end + 3 diphosphate (EC 2.7.7.72; TRNA-CYTIDYLYLTRANSFERASE-RXN)
   enzyme: multifunctional CCA tRNA nucleotidyl transferase/2'3'-cyclic phosphodiesterase/2'nucleotidase/phosphatase, encoded by PFLU_RS27500
- a 2'-deoxyribonucleoside 5'-triphosphate + DNAn => diphosphate + DNAn (EC 2.7.7.7; DNA-DIRECTED-DNA-POLYMERASE-RXN)
   enzyme: DNA polymerase III subunit epsilon, encoded by PFLU_RS12925
   enzyme: error-prone DNA polymerase, encoded by dnaE2 (PFLU_RS17565)
   enzyme: DNA polymerase III subunit delta', encoded by holB (PFLU_RS23025)
   enzyme: DNA polymerase I, encoded by PFLU_RS00395
   enzyme: DNA polymerase III subunit chi, encoded by PFLU_RS05230
   enzyme: DNA polymerase III subunit beta, encoded by PFLU_RS00010
   enzyme: DNA polymerase II, encoded by PFLU_RS10185
   enzyme: DNA polymerase III subunit gamma/tau, encoded by PFLU_RS22430
   enzyme: DNA polymerase IV, encoded by PFLU_RS24490
   enzyme: polymerase, encoded by PFLU_RS02375
   enzyme: DNA polymerase III subunit alpha, encoded by PFLU_RS06350
   enzyme: DNA polymerase III subunit delta, encoded by PFLU_RS26600
- ATP + long chain polyphosphate <=> ADP + long chain polyphosphate (EC 2.7.4.1; POLYPHOSPHATE-KINASE-RXN)
   enzyme: polyphosphate kinase 2, encoded by ppk2 (PFLU_RS16175)
- H+ + D-glycero-β-D-manno-heptose 1-phosphate + ATP <=> ADP-D-glycero-β-D-manno-heptose + diphosphate (EC 2.7.7.70; RXN0-4342)
   enzyme: bifunctional heptose 7-phosphate kinase/heptose 1-phosphate adenyltransferase, encoded by PFLU_RS02385
- a [protein]-L-histidine + ATP => a [protein]-N-phospho-L-histidine + ADP + H+ (EC 2.7.13.3; 2.7.13.3-RXN)
   enzyme: histidine kinase, encoded by PFLU_RS11140, PFLU_RS12290, PFLU_RS14295, PFLU_RS26810, PFLU_RS25770, PFLU_RS25130, PFLU_RS11475, PFLU_RS10605
- a D-hexose + ATP => D-hexose 6-phosphate + ADP + H+ (EC 2.7.1.1; HEXOKINASE-RXN)
   enzyme: glucokinase, encoded by PFLU_RS24325
- H+ + oxidized coenzyme F420-2 + ATP => coenzyme F390-A + diphosphate (EC 2.7.7; RXN-9385)
   enzyme: coenzyme F390 synthetase, encoded by PFLU_RS06820
- a [glutamine-synthetase]-L-tyrosine + ATP <=> a [glutamine synthetase]-O4-(5'-adenylyl)-L-tyrosine + diphosphate (EC 2.7.7.42; GSADENYLATION-RXN)
   enzyme: bifunctional glutamine synthetase adenylyltransferase/deadenyltransferase, encoded by PFLU_RS02280
- ATP + an mRNA <=> diphosphate + an mRNA (EC 2.7.7.19; POLYNUCLEOTIDE-ADENYLYLTRANSFERASE-RXN)
   enzyme: polynucleotide adenylyltransferase PcnB, encoded by PFLU_RS25740
- ATP + a 1,2-diacyl-sn-glycerol => H+ + a 1,2-diacyl-sn-glycerol 3-phosphate + ADP (EC 2.7.1.107; DIACYLGLYKIN-RXN)
   enzyme: diacylglycerol kinase, encoded by PFLU_RS05915
- 2-amino-6-[1-hydroxyethyl]-7-methyl-7,8-dihydropterin + ATP <=> [1-(2-amino-7-methyl-4-oxo-7,8-dihydro-3H-pteridin-6-yl)]ethyl diphosphate + AMP + H+ (EC 2.7.6.3; RXN-15733)
   enzyme: 2-amino-4-hydroxy-6- hydroxymethyldihydropteridine diphosphokinase, encoded by folK (PFLU_RS25745)
   enzyme: 2-amino-4-hydroxy-6- hydroxymethyldihydropteridine pyrophosphokinase, encoded by folK (PFLU_RS27505)
- ATP + dIDP <=> ADP + dITP (EC 2.7.4.6; RXN-14228)
   enzyme: nucleoside-diphosphate kinase, encoded by PFLU_RS24820
- D-glycerate + ATP => H+ + 3-phospho-D-glycerate + ADP (EC 2.7.1.31; GLY3KIN-RXN)
   enzyme: glycerate kinase, encoded by PFLU_RS14645
- UDP-α-D-glucose + di-trans,octa-cis-undecaprenyl phosphate => UMP + α-D-glucopyranosyl-diphosphoundecaprenol (EC 2.7.8.31; RXN-11791)
   enzyme: undecaprenyl-phosphate glucose phosphotransferase, encoded by PFLU_RS10260, PFLU_RS17840
- a PII protein + UTP <=> a uridylylated PII protein + diphosphate (EC 2.7.7.59; URITRANS-RXN)
   enzyme: bifunctional uridylyltransferase/uridylyl-removing protein, encoded by PFLU_RS06265
- an L-1-phosphatidyl-sn-glycerol + ATP => 1-(3-sn-phosphatidyl)-sn-glycerol 3-phosphate + ADP + H+ (EC 2.7.1; RXN0-5223)
   enzyme: lipid kinase YegS, encoded by yegS (PFLU_RS21605)
- a single-stranded RNA + phosphate <=> a single-stranded RNA + a nucleoside diphosphate (EC 2.7.7.8; 2.7.7.8-RXN)
   enzyme: polyribonucleotide nucleotidyltransferase, encoded by pnp (PFLU_RS25790)
- CTP + a 2,3,4-saturated 1,2-diacyl-sn-glycerol 3-phosphate + H+ => diphosphate + a CDP-2,3,4-saturated-diacylglycerol (EC 2.7.7.41; RXN0-5515)
   enzyme: phosphatidate cytidylyltransferase, encoded by PFLU_RS30080, PFLU_RS06300
- 1,6-anhydro-N-acetyl-β-muramate + ATP + H2O <=> H+ + N-acetyl-D-muramate 6-phosphate + ADP (EC 2.7.1.170; RXN0-4621)
   enzyme: anhydro-N-acetylmuramic acid kinase, encoded by PFLU_RS27305
- ATP + IDP <=> ITP + ADP (EC 2.7.4.6; RXN-14120)
   enzyme: nucleoside-diphosphate kinase, encoded by PFLU_RS24820
- a [protein] Ser/Thr + ATP <=> a [protein] (L-serine/L-threonine) phosphate + ADP + H+ (EC 2.7.11.21, 2.7.11.22; PROTEIN-KINASE-RXN)
   enzyme: serine/threonine protein kinase, encoded by PFLU_RS29585, PFLU_RS17270, PFLU_RS02315
   enzyme: stress response kinase A, encoded by PFLU_RS27670
   enzyme: HPr kinase, encoded by PFLU_RS11555
   enzyme: serine protein kinase PrkA, encoded by PFLU_RS08900
- 4-(cytidine 5'-diphospho)-2-C-methyl-D-erythritol + ATP <=> H+ + 2-phospho-4-(cytidine 5'-diphospho)-2-C-methyl-D-erythritol + ADP (EC 2.7.1.148; 2.7.1.148-RXN)
   enzyme: 4-diphosphocytidyl-2C-methyl-D-erythritol kinase, encoded by PFLU_RS03635
- a purine ribonucleoside 5'-triphosphate + adenosylcobinamide => adenosyl-cobinamide phosphate + a purine ribonucleoside 5'-diphosphate + H+ (EC 2.7.1.156; 2.7.1.156-RXN)
   enzyme: adenosylcobinamide kinase/adenosylcobinamide phosphate guanyltransferase, encoded by PFLU_RS22000
- 2'-deoxyribose + ATP => 2-deoxy-D-ribose 5-phosphate + ADP + H+ (EC 2.7.1.15; RXN-14223)
   enzyme: ribokinase, encoded by rbsK (PFLU_RS20360)
- UDP-N-acetyl-α-D-muramoyl-L-alanyl-γ-D-glutamyl-L-lysyl-D-alanyl-D-alanine + di-trans,octa-cis-undecaprenyl phosphate <=> undecaprenyl-diphospho-N-acetylmuramoyl-L-alanyl-γ-D-glutamyl-L-lysyl- D-alanyl-D-alanine + UMP (EC 2.7.8.13; RXN-8975)
   enzyme: phospho-N-acetylmuramoyl-pentapeptide- transferase, encoded by PFLU_RS04690
- UDP-N-acetyl-α-D-muramoyl-L-alanyl-γ-D-glutamyl-L-lysyl-D-alanine + di-trans,octa-cis-undecaprenyl phosphate <=> undecaprenyl-diphospho-N-acetylmuramoyl-L-alanyl-γ-D-glutamyl-L-lysyl- D-alanine + UMP (EC 2.7.8.13; RXN-11347)
   enzyme: phospho-N-acetylmuramoyl-pentapeptide- transferase, encoded by PFLU_RS04690
- a [lysine-biosynthesis-protein LysW]-C-terminal-γ-(L-glutamyl)-L-glutamate + ATP <=> a [lysine-biosynthesis-protein LysW]-C-terminal-γ-(5-phospho-L-glutamyl)-L-glutamate + ADP (EC 2.7.2.8; RXN-15005)
   enzyme: acetylglutamate kinase, encoded by argB (PFLU_RS29470)
- H+ + 2-C-methyl-D-erythritol 4-phosphate + CTP <=> 4-(cytidine 5'-diphospho)-2-C-methyl-D-erythritol + diphosphate (EC 2.7.7.60; 2.7.7.60-RXN)
   enzyme: 2-C-methyl-D-erythritol 4-phosphate cytidylyltransferase, encoded by PFLU_RS06385
- adenosylcobinamide + GTP => adenosyl-cobinamide phosphate + GDP + H+ (EC 2.7.1.156; RXN-14063)
   enzyme: adenosylcobinamide kinase/adenosylcobinamide phosphate guanyltransferase, encoded by PFLU_RS22000
- carbamate + ATP => carbamoyl phosphate + ADP (EC 2.7.2; RXN-14196)
   enzyme: carbamoyl phosphate synthase large subunit, encoded by carB (PFLU_RS25880)
   enzyme: carbamoyl-phosphate synthase small subunit, encoded by PFLU_RS25885
